RNA biosynthesis > RNA polymerase I-dependent transcription > transcription initiation factor (CCG/MEE12)
Malus domestica, MapMan bin assignment (PLAZA 5.0)

Identifier: 15.2.3
Parent bin: RNA biosynthesis > RNA polymerase I-dependent transcription

Genes assigned to this bin (1):
- MD04G1025400
